A KEGG organism pathway
Organism: Burkholderia semiarida (Prokaryotes > Bacteria > Betaproteobacteria > Burkholderia)
Derived from the reference map by orthology, which does not show that the pathway is active here.
Only part of this genome's gene assignments is listed here.

Reaction sequence 1 (genes listed for only part of it)
1. L-Aspartate => 4-Phospho-L-aspartate. Reaction R00480.
2. 4-Phospho-L-aspartate => L-Aspartate 4-semialdehyde. L-Aspartate 4-semialdehyde + Orthophosphate + NADP+ <=> 4-Phospho-L-aspartate + NADPH + H+ (R02291, EC 1.2.1.11). Catalysed by aspartate-semialdehyde dehydrogenase: asd (R0290_24585).
3. L-Aspartate 4-semialdehyde => (2S,4S)-4-Hydroxy-2,3,4,5-tetrahydrodipicolinate. L-Aspartate 4-semialdehyde + Pyruvate <=> (2S,4S)-4-Hydroxy-2,3,4,5-tetrahydrodipicolinate + H2O (R10147, EC 4.3.3.7). Catalysed by 4-hydroxy-tetrahydrodipicolinate synthase: R0290_20285.
4. (2S,4S)-4-Hydroxy-2,3,4,5-tetrahydrodipicolinate => 2,3,4,5-Tetrahydrodipicolinate. 2,3,4,5-Tetrahydrodipicolinate + NAD+ + H2O <=> (2S,4S)-4-Hydroxy-2,3,4,5-tetrahydrodipicolinate + NADH + H+ (R04198, EC 1.17.1.8). Catalysed by 4-hydroxy-tetrahydrodipicolinate reductase: dapB (R0290_03085). Alternatively: 2,3,4,5-Tetrahydrodipicolinate + NADP+ + H2O <=> (2S,4S)-4-Hydroxy-2,3,4,5-tetrahydrodipicolinate + NADPH + H+ (R04199, EC 1.17.1.8). Catalysed by 4-hydroxy-tetrahydrodipicolinate reductase: dapB.
5. 2,3,4,5-Tetrahydrodipicolinate => N-Succinyl-2-L-amino-6-oxoheptanedioate. Succinyl-CoA + 2,3,4,5-Tetrahydrodipicolinate + H2O <=> CoA + N-Succinyl-2-L-amino-6-oxoheptanedioate (R04365, EC 2.3.1.117). Catalysed by 2,3,4,5-tetrahydropyridine-2,6-dicarboxylate N-succinyltransferase: dapD (R0290_10335).
6. N-Succinyl-2-L-amino-6-oxoheptanedioate <=> N-Succinyl-LL-2,6-diaminoheptanedioate. N-Succinyl-LL-2,6-diaminoheptanedioate + 2-Oxoglutarate <=> N-Succinyl-2-L-amino-6-oxoheptanedioate + L-Glutamate (R04475, EC 2.6.1.17). Catalysed by acetylornithine/N-succinyldiaminopimelate aminotransferase: R0290_12790; N-succinyldiaminopimelate aminotransferase: dapC (R0290_10330).
7. N-Succinyl-LL-2,6-diaminoheptanedioate => LL-2,6-Diaminoheptanedioate. N-Succinyl-LL-2,6-diaminoheptanedioate + H2O <=> Succinate + LL-2,6-Diaminoheptanedioate (R02734, EC 3.5.1.18). Catalysed by succinyl-diaminopimelate desuccinylase: dapE (R0290_10345).
8. LL-2,6-Diaminoheptanedioate <=> meso-2,6-Diaminoheptanedioate (R02735, EC 5.1.1.7). Catalysed by diaminopimelate epimerase: dapF (R0290_15945), R0290_20215.
9. meso-2,6-Diaminoheptanedioate => L-Lysine. Reaction R00451.

Further reactions
* meso-2,6-Diaminoheptanedioate => UDP-N-acetylmuramoyl-L-alanyl-gamma-D-glutamyl-meso-2,6-diaminopimelate. ATP + UDP-N-acetylmuramoyl-L-alanyl-D-glutamate + meso-2,6-Diaminoheptanedioate <=> ADP + Orthophosphate + UDP-N-acetylmuramoyl-L-alanyl-gamma-D-glutamyl-meso-2,6-diaminopimelate (R02788, EC 6.3.2.13). Catalysed by UDP-N-acetylmuramoyl-L-alanyl-D-glutamate--2,6-diaminopimelate ligase: R0290_02620.
* UDP-N-acetylmuramoyl-L-alanyl-gamma-D-glutamyl-meso-2,6-diaminopimelate => UDP-N-acetylmuramoyl-L-alanyl-D-glutamyl-6-carboxy-L-lysyl-D-alanyl-D-alanine. ATP + UDP-N-acetylmuramoyl-L-alanyl-gamma-D-glutamyl-meso-2,6-diaminopimelate + D-Alanyl-D-alanine <=> ADP + Orthophosphate + UDP-N-acetylmuramoyl-L-alanyl-D-glutamyl-6-carboxy-L-lysyl-D-alanyl-D-alanine (R04617, EC 6.3.2.10). Catalysed by UDP-N-acetylmuramoyl-tripeptide--D-alanyl-D-alanine ligase: murF (R0290_02625).

This pathway is Lysine biosynthesis - Burkholderia semiarida.
KEGG pathway bser00300
Class: Metabolism > Amino acid metabolism

Modules complete in this genome
* Lysine biosynthesis, succinyl-DAP pathway, aspartate => lysine (M00016)
